Sulfur relay system - Pectobacterium parmentieri RNS 08-42-1A
KEGG pathway ppar04122
Organism: Pectobacterium parmentieri RNS 08-42-1A (Prokaryotes > Bacteria > Enterobacteria > Pectobacterium)
Derived from the reference map by orthology, which does not show that the pathway is active here.
Class: Genetic Information Processing > Folding, sorting and degradation

## Interactions and regulation (reference wiring, genes placed by orthology)
A8F97_12635 [iscS] activates A8F97_12590 [TST]/A8F97_13695 [TST].
A8F97_12635 [iscS] activates A8F97_17930 [tusA].
A8F97_17930 [tusA] activates A8F97_21430 [tusD].
A8F97_21430 [tusD] activates A8F97_21435 [tusC] and A8F97_04405 [tusE].
A8F97_04405 [tusE] activates A8F97_08105 [mnmA] by binding.
moaD binds A8F97_03785 [moeB]/A8F97_15400 [moeB].
moaD activates moaE.
A8F97_12635 [iscS] activates A8F97_03785 [moeB]/A8F97_15400 [moeB].
A8F97_21440 [tusB] activates A8F97_21435 [tusC].
A8F97_12635 [iscS] activates A8F97_02260 [thiI].
A8F97_02260 [thiI] binds A8F97_17285 [thiF].
A8F97_17290 [thiS] activates A8F97_17285 [thiF].

## Genes
A8F97_12635: cysteine desulfurase IscS [K04487; EC 2.8.1.7]
A8F97_12590: 3-mercaptopyruvate sulfurtransferase [K01011; EC 2.8.1.1, 2.8.1.2]
A8F97_13695: sulfurtransferase [K01011; EC 2.8.1.1, 2.8.1.2]
A8F97_17930: tRNA 2-thiouridine(34) synthase TusA [K04085; EC 2.8.1.-]
A8F97_21440: tRNA 2-thiouridine(34) synthase TusB [K07237]
A8F97_21435: tRNA 2-thiouridine(34) synthase TusC [K07236]
A8F97_21430: tRNA 2-thiouridine(34) synthase TusD [K07235; EC 2.8.1.-]
A8F97_04405: sulfur relay protein TusE [K11179; EC 2.8.1.-]
A8F97_08105: tRNA 2-thiouridine(34) synthase MnmA [K00566; EC 2.8.1.13]
moaE (A8F97_03915): molybdenum cofactor biosynthesis protein MoaE [K03635; EC 2.8.1.12]
moaA (A8F97_03895): cyclic pyranopterin phosphate synthase [K03639; EC 4.1.99.22]
moaD (A8F97_03910): molybdopterin synthase sulfur carrier subunit [K03636]
A8F97_03785: molybdopterin-synthase adenylyltransferase MoeB [K21029; EC 2.7.7.80]
A8F97_15400: methylcrotonoyl-CoA carboxylase [K21029; EC 2.7.7.80]
A8F97_03905: molybdenum cofactor biosynthesis protein C [K03637; EC 4.6.1.17]
A8F97_22210: molybdopterin adenylyltransferase [K03831; EC 2.7.7.75]
A8F97_03900: molybdenum cofactor biosynthesis protein B [K03638; EC 2.7.7.75]
A8F97_02260: tRNA 4-thiouridine(8) synthase ThiI [K03151; EC 2.8.1.4]
A8F97_17290: sulfur carrier protein ThiS [K03154]
A8F97_17285: molybdopterin-synthase adenylyltransferase MoeB [K03148; EC 2.7.7.73]
